# Photosynthesis > photophosphorylation > photosystem I > PS-I complex > component PsaE

Organism: Cardamine hirsuta
Source: MapMan bin assignment (PLAZA 5.0)

Genes assigned to this bin (2):
- CARHR110760
- CARHR236540

Identifier: 1.1.4.2.5
Parent bin: Photosynthesis > photophosphorylation > photosystem I > PS-I complex
